L-tryptophan biosynthesis in Phyllobacterium zundukense

Class: Amino-acid biosynthesis. Proteins placed by automatic annotation (unreviewed entries).

Sub-pathway: L-tryptophan from chorismate
Step 1 of 5: anthranilate synthase (EC 4.1.3.27). Genes: B5P45_10980 (A0A2N9VZG6)
  chorismate + L-glutamine = anthranilate + pyruvate + L-glutamate + H(+) [RHEA:21732]
Step 2 of 5: anthranilate phosphoribosyltransferase (EC 2.4.2.18). Genes: trpD (B5P45_06185, A0A2N9W1H3)
  N-(5-phospho-beta-D-ribosyl)anthranilate + diphosphate = 5-phospho-alpha-D-ribose 1-diphosphate + anthranilate [RHEA:11768]
Step 3 of 5: phosphoribosylanthranilate isomerase (EC 5.3.1.24). Genes: trpF (B5P45_14665, A0A2N9VXA0)
  N-(5-phospho-beta-D-ribosyl)anthranilate = 1-(2-carboxyphenylamino)-1-deoxy-D-ribulose 5-phosphate [RHEA:21540]
Step 4 of 5: indole-3-glycerol-phosphate synthase (EC 4.1.1.48). Genes: trpC (B5P45_06190, A0A2N9W1H4)
  1-(2-carboxyphenylamino)-1-deoxy-D-ribulose 5-phosphate + H(+) = (1S,2R)-1-C-(indol-3-yl)glycerol 3-phosphate + CO2 + H2O [RHEA:23476]
Step 5 of 5: tryptophan synthase (EC 4.2.1.20). Genes: trpB (B5P45_14670, A0A2N9VWG2), trpA (B5P45_14675, A0A2N9VWG3)
  (1S,2R)-1-C-(indol-3-yl)glycerol 3-phosphate + L-serine = D-glyceraldehyde 3-phosphate + L-tryptophan + H2O [RHEA:10532]
